7,8-dihydroneopterin triphosphate biosynthesis in Bordetella genomosp. 12

Class: Cofactor biosynthesis. Proteins placed by automatic annotation (unreviewed entries).

Sub-pathway: 7,8-dihydroneopterin triphosphate from GTP
Step 1 of 1: GTP cyclohydrolase I (EC 3.5.4.16). Genes: folE2 (CAL22_07820, A0A261VKW5)
  GTP + H2O = 7,8-dihydroneopterin 3'-triphosphate + formate + H(+) [RHEA:17473]
